Protein modification > phosphorylation > protein serine/threonine phosphatase superfamily > PPM/PP2C Mn/Mg-dependent phosphatase families > clade I phosphatase
Davidia involucrata, MapMan bin assignment (PLAZA 5.0)

Identifier: 18.4.25.2.9
Parent bin: Protein modification > phosphorylation > protein serine/threonine phosphatase superfamily > PPM/PP2C Mn/Mg-dependent phosphatase families

Genes assigned to this bin (4):
- Dinv12311
- Dinv18459
- Dinv21419
- Dinv23275
